Erythritol degradation in Sandarakinorhabdus cyanobacteriorum

Class: Carbohydrate metabolism. Proteins placed by automatic annotation (unreviewed entries).

Member: L-erythrulose-1-phosphate isomerase (EC 5.3.1.33). Genes: tpiA (CHU93_09010, A0A255YHL3)
  L-erythrulose 1-phosphate = D-erythrulose 4-phosphate [RHEA:49588]
